Entner-Doudoroff pathway in Phaeobacter gallaeciensis DSM 26640

Genome GCF_000511385.1 (Alphaproteobacteria); 1 of 1 orthologous groups present.

- Eda, 2-keto-3-deoxy-6-phosphogluconate aldolase (COG0800; EC 4.1.2.14): GAL_RS03040 (WP_024096121.1, 215 aa), GAL_RS13480 (WP_024098121.1, 203 aa)
  2-dehydro-3-deoxy-6-phospho-D-gluconate = D-glyceraldehyde 3-phosphate + pyruvate
